One subsystem of EMBL GEMs Desulfovibrio aminophilus DSM 12254, a genome-scale metabolic model of Desulfovibrio aminophilus DSM 12254: 3 reactions and 1 gene.
The model file names no subsystems; reactions are grouped by the subsystem or pathway that their identifiers have in BiGG, VMH, KEGG or MetaCyc, so a group may be only a fragment of its pathway.

- H2O + NAD+ + 2-Hydroxy-5-carboxymethylmuconate-Semialdehyde -> 2 H+ + NADH + 5-Carboxymethyl-2-hydroxymuconate in the cytosol. 4 carboxy 2 hydroxymuconate 6 semialdehyde dehydrogenase (EC 1.2.1.60), no gene assigned.
- 5-Carboxymethyl-2-hydroxymuconate -> 5-Carboxy-2-oxohept-3-enedioate in the cytosol. 5 carboxymethyl 2 hydroxymuconate delta isomerase (EC 5.3.3.10), no gene assigned.
- 2-Hydroxyhepta-2-4-dienedioate <-> 2-Oxohept-3-ene-1,7-dioate in the cytosol. 2-hydroxyhepta-2,4-diene-1,7-dioate isomerase, encoded by WP_027175964.1.

Subsystem: Tyrosine metabolism